EMBL GEMs Psychroserpens mesophilus JCM 13413: Transport
Organism: Psychroserpens mesophilus JCM 13413
45 reactions and 26 genes.
The model file names no subsystems; reactions are grouped by the subsystem or pathway that their identifiers have in BiGG, VMH, KEGG or MetaCyc, so a group may be only a fragment of its pathway.

reaction | equation | compartment | EC | gene rule | PMID
2 Phosphoglycolate transport inout via proton symport | H+ [extracellular space] + 2-Phosphoglycolate [extracellular space] <-> 2-Phosphoglycolate [cytosol] + H+ [cytosol] | several | - | - | -
4 aminobenzoate extracellular to cytosol | 4-Aminobenzoate [extracellular space] <-> 4-Aminobenzoate [cytosol] | several | - | - | -
Adenosine transport in via proton symport | Adenosine [extracellular space] + H+ [extracellular space] -> Adenosine [cytosol] + H+ [cytosol] | several | - | WP_040248083.1 | -
L-arabinose transport via proton symport | L-Arabinose [extracellular space] + H+ [extracellular space] <-> L-Arabinose [cytosol] + H+ [cytosol] | several | - | WP_040249544.1 | -
Cadmium transport out via ABC system | ATP [cytosol] + Cadmium [cytosol] + H2O [cytosol] -> ADP [cytosol] + H+ [cytosol] + Phosphate [cytosol] + Cadmium [extracellular space] | several | 3.6.3.46 | WP_040247492.1 or WP_040250147.1 | -
Cadminum transport out via antiport | Cadmium [cytosol] + H+ [extracellular space] + Potassium [extracellular space] -> H+ [cytosol] + Potassium [cytosol] + Cadmium [extracellular space] | several | - | WP_040252808.1 | -
Cobalt (Co+2) transport via diffusion (extracellular to cytoplasm) | Co2+ [cytosol] <-> Co2+ [extracellular space] | several | - | WP_040249022.1 | -
Copper export via ATPase | ATP [cytosol] + Cu2+ [cytosol] + H2O [cytosol] -> ADP [cytosol] + H+ [cytosol] + Phosphate [cytosol] + Cu2+ [extracellular space] | several | 3.6.3.4 | WP_040252646.1 or WP_084205932.1 | -
Cytidine transport in via proton symport | Cytidine [extracellular space] + H+ [extracellular space] -> Cytidine [cytosol] + H+ [cytosol] | several | - | WP_040248083.1 | -
D-alanine transport via proton symport | D-Alanine [extracellular space] + H+ [extracellular space] <-> D-Alanine [cytosol] + H+ [cytosol] | several | - | WP_040249459.1 | -
Dodecanoate transport via proton symport | Dodecanoate (n-C12:0) [periplasm] + H+ [periplasm] -> Dodecanoate (n-C12:0) [cytosol] + H+ [cytosol] | several | - | WP_084205898.1 | -
D-serine transport via proton symport | H+ [extracellular space] + D-Serine [extracellular space] <-> H+ [cytosol] + D-Serine [cytosol] | several | - | WP_040249459.1 | -
Iron (II) transport via ABC system | ATP [cytosol] + H2O [cytosol] + Fe2+ [extracellular space] -> ADP [cytosol] + Fe2+ [cytosol] + H+ [cytosol] + Phosphate [cytosol] | several | - | WP_040254489.1 | -
Iron  III  dicitrate transport via ABC system | ATP [cytosol] + H2O [cytosol] + 2 Citrate [extracellular space] + Fe3+ [extracellular space] -> ADP [cytosol] + 2 Citrate [cytosol] + Fe3+ [cytosol] + H+ [cytosol] + Phosphate [cytosol] | several | - | WP_040250911.1 | -
D galactose transport in via proton symport | D-Galactose [extracellular space] + H+ [extracellular space] -> D-Galactose [cytosol] + H+ [cytosol] | several | - | WP_040249882.1 | -
Galactitol transport via PEP:Pyr PTS | Phosphoenolpyruvate [cytosol] + Galactitol [extracellular space] -> Galactitol 1-phosphate [cytosol] + Pyruvate [cytosol] | several | - | - | -
Glucan transport via ATP transporter | ATP [cytosol] + H2O [cytosol] + Beta-1,3/1,4-glucan (Barley, n=6, Glc beta1->3,4 Glc) [extracellular space] -> ADP [cytosol] + H+ [cytosol] + Phosphate [cytosol] + Beta-1,3/1,4-glucan (Barley, n=6, Glc beta1->3,4 Glc) [cytosol] | several | - | - | -
Glucan transport via ATP transporter | ATP [cytosol] + H2O [cytosol] + Beta-1,3/1,4-glucan (Barley, n=4, Glc beta1->3,4 Glc) [extracellular space] -> ADP [cytosol] + H+ [cytosol] + Phosphate [cytosol] + Beta-1,3/1,4-glucan (Barley, n=4, Glc beta1->3,4 Glc) [cytosol] | several | - | - | -
L glutamate transport via proton symport  reversible | L-Glutamate [extracellular space] + H+ [extracellular space] <-> L-Glutamate [cytosol] + H+ [cytosol] | several | - | WP_040249170.1 | -
Na+/glutamate symport | L-Glutamate [extracellular space] + Sodium [extracellular space] -> L-Glutamate [cytosol] + Sodium [cytosol] | several | - | WP_040249170.1 | -
Hexadecanoate transport via proton symport | H+ [periplasm] + Hexadecanoate (n-C16:0) [periplasm] -> H+ [cytosol] + Hexadecanoate (n-C16:0) [cytosol] | several | - | WP_040253676.1 | -
Ydroxyphenylacetate transport in via proton symporter | H+ [extracellular space] + 4-Hydroxyphenylacetate [extracellular space] <-> H+ [cytosol] + 4-Hydroxyphenylacetate [cytosol] | several | - | - | -
Potassium transport via uniport (facilitated diffusion) | Potassium [extracellular space] -> Potassium [cytosol] | several | - | WP_040253745.1 | -
L lysine transport out via proton antiport reversible | L-Lysine [cytosol] + H+ [extracellular space] -> H+ [cytosol] + L-Lysine [extracellular space] | several | - | WP_040250916.1 | -
MALTHPabc | ATP [cytosol] + H2O [cytosol] + Maltoheptaose [extracellular space] -> ADP [cytosol] + H+ [cytosol] + Maltoheptaose [cytosol] + Phosphate [cytosol] | several | - | - | -
Magnesium transport in/out via permease (no H+) | Magnesium [extracellular space] -> Magnesium [cytosol] | several | - | WP_040249022.1 or WP_040252442.1 | -
Manganese transport via ABC system | ATP [cytosol] + H2O [cytosol] + Mn2+ [extracellular space] -> ADP [cytosol] + H+ [cytosol] + Mn2+ [cytosol] + Phosphate [cytosol] | several | 3.6.3.35 | WP_040254477.1 and WP_040254479.1 and WP_040254481.1 and WP_084205947.1 | -
Manganese transport in via proton symport | H+ [extracellular space] + Mn2+ [extracellular space] -> H+ [cytosol] + Mn2+ [cytosol] | several | - | WP_040253894.1 | -
Nickel transport via ABC system | ATP [cytosol] + H2O [cytosol] + Nickel [extracellular space] -> ADP [cytosol] + H+ [cytosol] + Nickel [cytosol] + Phosphate [cytosol] | several | 3.6.3.24 | - | -
O-antigen unit (O5) translocase | H+ [periplasm] + Undecaprenyl diphosphate galactose-rhamnose-mannose-abequose-acetyl [cytosol] -> H+ [cytosol] + Undecaprenyl diphosphate galactose-rhamnose-mannose-abequose-acetyl [periplasm] | several | - | - | -
O-antigen unit (O5) translocase | Undecaprenyl diphosphate galactose-rhamnose-mannose-abequose-acetyl [periplasm] -> Undecaprenyl diphosphate galactose-rhamnose-mannose-abequose-acetyl [extracellular space] | several | - | - | -
Octadecanoate transport via proton symport | H+ [periplasm] + Octadecanoate (n-C18:0) [periplasm] -> H+ [cytosol] + Octadecanoate (n-C18:0) [cytosol] | several | - | - | -
Octadecenoate transport via proton symport | H+ [periplasm] + Octadecenoate (n-C18:1) [periplasm] -> H+ [cytosol] + Octadecenoate (n-C18:1) [cytosol] | several | - | - | -
PACt2r | H+ [extracellular space] + Phenylacetic acid [extracellular space] <-> H+ [cytosol] + Phenylacetic acid [cytosol] | several | - | - | -
Phosphate transport in/out via three Na+ symporter | 3 Sodium [extracellular space] + Phosphate [extracellular space] -> 3 Sodium [cytosol] + Phosphate [cytosol] | several | - | WP_040252312.1 | -
Inorganic diphosphatase (sodium translocation) | H2O [cytosol] + Sodium [cytosol] + Diphosphate [cytosol] -> H+ [cytosol] + 2 Phosphate [cytosol] + Sodium [extracellular space] | several | - | WP_040248125.1 | -
Sulfate transport in via proton symport | H+ [extracellular space] + Sulfate [extracellular space] -> H+ [cytosol] + Sulfate [cytosol] | several | - | WP_040248284.1 | -
Sulfur diffusion | Sulfur [extracellular space] <-> Sulfur [cytosol] | several | - | none (spontaneous) | -
Thymidine transport in via proton symport | H+ [extracellular space] + Thymidine [extracellular space] -> H+ [cytosol] + Thymidine [cytosol] | several | - | WP_040248083.1 | -
Trehalose  transport via ABC system | ATP [cytosol] + H2O [cytosol] + Trehalose [extracellular space] -> ADP [cytosol] + H+ [cytosol] + Phosphate [cytosol] + Trehalose [cytosol] | several | - | - | -
Trehalose transport via PEP:Pyr PTS | Phosphoenolpyruvate [cytosol] + Trehalose [extracellular space] -> Pyruvate [cytosol] + Alpha,alpha'-Trehalose 6-phosphate [cytosol] | several | 2.7.1.69 | - | -
Tetradecanoate transport via proton symport | H+ [periplasm] + Tetradecanoate (n-C14:0) [periplasm] -> H+ [cytosol] + Tetradecanoate (n-C14:0) [cytosol] | several | - | WP_084205898.1 | -
Urate permease | H+ [extracellular space] + Urate [extracellular space] <-> H+ [cytosol] + Urate [cytosol] | several | - | - | -
L-valine transport via ABC system | ATP [cytosol] + H2O [cytosol] + L-Valine [extracellular space] -> ADP [cytosol] + H+ [cytosol] + Phosphate [cytosol] + L-Valine [cytosol] | several | - | - | -
Zinc transport out via antiport | Zinc [cytosol] + H+ [extracellular space] + Potassium [extracellular space] -> H+ [cytosol] + Potassium [cytosol] + Zinc [extracellular space] | several | - | WP_040252808.1 | -